Organism: Vaccinium macrocarpon
Source: MapMan bin assignment (PLAZA 5.0)

Genes assigned to this bin (6):
vmacro21965, vmacro07411, vmacro00657, vmacro08788, vmacro14418, vmacro14419

MapMan bin: Photosynthesis > carbon dioxide-bicarbonate interconversion > alpha-type carbonic anhydrase
Identifier: 1.5.1
Parent bin: Photosynthesis > carbon dioxide-bicarbonate interconversion
